Regulon: OMERI04G24480 targets (part 4 of 5)
Species: Oryza meridionalis
Database: PlantRegMap
Method: promoter scan with the factor's binding motif, no further support

Genes with the motif in their promoter, continued:
OMERI06G18360 OMERI06G18370 OMERI06G18440 OMERI06G18470 OMERI06G18520 OMERI06G18550 OMERI06G18600 OMERI06G18620 OMERI06G18670 OMERI06G18730 OMERI06G18760 OMERI06G18770 OMERI06G18790 OMERI06G18820 OMERI06G18850 OMERI06G18940 OMERI06G18960 OMERI06G19000 OMERI06G19010 OMERI06G19020 OMERI06G19040 OMERI06G19050 OMERI06G19060 OMERI06G19080 OMERI06G19110
OMERI06G19140 OMERI06G19160 OMERI06G19230 OMERI06G19240 OMERI06G19250 OMERI06G19270 OMERI06G19280 OMERI06G19290 OMERI06G19340 OMERI06G19360 OMERI06G19390 OMERI06G19450 OMERI06G19470 OMERI06G19550 OMERI06G19560 OMERI06G19680 OMERI06G19730 OMERI06G19750 OMERI06G19760 OMERI06G19780 OMERI06G19850 OMERI06G19900 OMERI06G19970 OMERI06G20040 OMERI06G20050
OMERI06G20100 OMERI06G20110 OMERI06G20220 OMERI06G20270 OMERI06G20280 OMERI06G20290 OMERI06G20340 OMERI06G20360 OMERI06G20370 OMERI06G20390 OMERI06G20400 OMERI06G20410 OMERI06G20420 OMERI06G20430 OMERI06G20450 OMERI06G20460 OMERI06G20480 OMERI06G20510 OMERI06G20530 OMERI06G20540 OMERI06G20560 OMERI06G20570 OMERI06G20610 OMERI06G20690 OMERI06G20700
OMERI06G20750 OMERI06G20770 OMERI06G20800 OMERI06G20840 OMERI06G20870 OMERI06G20900 OMERI06G20940 OMERI06G20950 OMERI06G20970 OMERI06G21040 OMERI06G21200 OMERI06G21210 OMERI06G21270 OMERI06G21300 OMERI06G21310 OMERI06G21350 OMERI06G21390 OMERI06G21410 OMERI06G21470 OMERI06G21480 OMERI06G21490 OMERI06G21500 OMERI06G21580 OMERI06G21590 OMERI06G21610
OMERI06G21630 OMERI06G21650 OMERI06G21700 OMERI06G21760 OMERI06G21770 OMERI06G21800 OMERI06G21810 OMERI06G21880 OMERI06G21900 OMERI06G21950 OMERI06G21960 OMERI06G21980 OMERI06G22000 OMERI06G22010 OMERI06G22030 OMERI06G22050 OMERI06G22060 OMERI06G22070 OMERI06G22100 OMERI06G22120 OMERI06G22160 OMERI06G22200 OMERI06G22210 OMERI06G22220 OMERI06G22340
OMERI06G22500 OMERI06G22560 OMERI06G22590 OMERI06G22610 OMERI06G22620 OMERI06G22640 OMERI06G22730 OMERI06G22740 OMERI06G22760 OMERI06G22780 OMERI06G22810 OMERI06G22860 OMERI06G22990 OMERI06G23000 OMERI06G23020 OMERI06G23150 OMERI06G23240 OMERI06G23260 OMERI06G23290 OMERI06G23300 OMERI06G23310 OMERI06G23320 OMERI06G23390 OMERI06G23400 OMERI06G23430
OMERI06G23480 OMERI06G23490 OMERI06G23500 OMERI06G23510 OMERI06G23540 OMERI06G23560 OMERI06G23570 OMERI06G23590 OMERI06G23650 OMERI06G23700 OMERI06G23760 OMERI06G23780 OMERI06G23790 OMERI06G23860 OMERI06G23880 OMERI06G23920 OMERI06G23940 OMERI06G23970 OMERI06G24000 OMERI06G24020 OMERI06G24060 OMERI06G24070 OMERI06G24080 OMERI06G24090 OMERI06G24100
OMERI06G24150 OMERI06G24170 OMERI06G24220 OMERI06G24230 OMERI06G24320 OMERI06G24340 OMERI06G24360 OMERI06G24390 OMERI06G24400 OMERI06G24410 OMERI06G24470 OMERI06G24580 OMERI06G24600 OMERI06G24610 OMERI06G24620 OMERI06G24680 OMERI06G24700 OMERI06G24720 OMERI06G24750 OMERI06G24770 OMERI06G24820 OMERI06G24830 OMERI06G24860 OMERI06G24900 OMERI06G24910
OMERI06G24920 OMERI06G24950 OMERI06G24960 OMERI06G24980 OMERI06G25020 OMERI06G25050 OMERI06G25090 OMERI06G25120 OMERI06G25150 OMERI06G25160 OMERI06G25170 OMERI06G25250 OMERI06G25260 OMERI06G25320 OMERI06G25330 OMERI06G25340 OMERI06G25350 OMERI06G25360 OMERI06G25380 OMERI06G25400 OMERI06G25410 OMERI06G25420 OMERI06G25450 OMERI06G25480 OMERI06G25490
OMERI06G25520 OMERI06G25530 OMERI06G25610 OMERI06G25620 OMERI06G25630 OMERI06G25650 OMERI06G25680 OMERI06G25700 OMERI06G25710 OMERI06G25750 OMERI06G25780 OMERI06G25870 OMERI06G25900 OMERI06G25910 OMERI06G25920 OMERI06G25950 OMERI06G25960 OMERI06G25980 OMERI06G26160 OMERI06G26180 OMERI06G26210 OMERI06G26230 OMERI06G26240 OMERI06G26250 OMERI06G26260
OMERI06G26310 OMERI06G26320 OMERI06G26340 OMERI06G26360 OMERI06G26370 OMERI06G26390 OMERI06G26430 OMERI06G26470 OMERI06G26500 OMERI06G26510 OMERI06G26530 OMERI06G26590 OMERI06G26600 OMERI06G26630 OMERI06G26680 OMERI06G26700 OMERI06G26730 OMERI06G26770 OMERI06G26780 OMERI06G26800 OMERI06G26830 OMERI06G26840 OMERI06G26860 OMERI06G26880 OMERI06G26910
OMERI06G26920 OMERI06G26950 OMERI06G27060 OMERI06G27110 OMERI06G27160 OMERI06G27170 OMERI06G27210 OMERI06G27220 OMERI06G27230 OMERI06G27280 OMERI06G27310 OMERI06G27380 OMERI06G27420 OMERI06G27450 OMERI06G27470 OMERI06G27490 OMERI06G27510 OMERI06G27570 OMERI06G27580 OMERI06G27630 OMERI06G27710 OMERI06G27720 OMERI06G27730 OMERI06G27740 OMERI06G27750
OMERI06G27780 OMERI06G27790 OMERI06G27800 OMERI06G27870 OMERI06G27940 OMERI06G27960 OMERI06G27970 OMERI06G28020 OMERI06G28050 OMERI06G28140 OMERI06G28150 OMERI06G28180 OMERI06G28210 OMERI06G28220 OMERI06G28240 OMERI06G28250 OMERI06G28260 OMERI07G00010 OMERI07G00020 OMERI07G00040 OMERI07G00060 OMERI07G00080 OMERI07G00110 OMERI07G00130 OMERI07G00170
OMERI07G00250 OMERI07G00270 OMERI07G00370 OMERI07G00390 OMERI07G00550 OMERI07G00660 OMERI07G00690 OMERI07G00740 OMERI07G00760 OMERI07G00770 OMERI07G00780 OMERI07G00800 OMERI07G00820 OMERI07G00830 OMERI07G00840 OMERI07G00880 OMERI07G00910 OMERI07G00920 OMERI07G00950 OMERI07G00960 OMERI07G00990 OMERI07G01010 OMERI07G01020 OMERI07G01030 OMERI07G01040
OMERI07G01050 OMERI07G01060 OMERI07G01070 OMERI07G01100 OMERI07G01120 OMERI07G01130 OMERI07G01160 OMERI07G01230 OMERI07G01240 OMERI07G01330 OMERI07G01340 OMERI07G01350 OMERI07G01360 OMERI07G01370 OMERI07G01380 OMERI07G01390 OMERI07G01420 OMERI07G01430 OMERI07G01450 OMERI07G01460 OMERI07G01480 OMERI07G01500 OMERI07G01510 OMERI07G01520 OMERI07G01540
OMERI07G01550 OMERI07G01580 OMERI07G01680 OMERI07G01690 OMERI07G01720 OMERI07G01830 OMERI07G01840 OMERI07G01870 OMERI07G01880 OMERI07G01910 OMERI07G01920 OMERI07G01950 OMERI07G01980 OMERI07G01990 OMERI07G02000 OMERI07G02010 OMERI07G02020 OMERI07G02060 OMERI07G02120 OMERI07G02140 OMERI07G02150 OMERI07G02210 OMERI07G02220 OMERI07G02230 OMERI07G02240
OMERI07G02250 OMERI07G02260 OMERI07G02280 OMERI07G02310 OMERI07G02350 OMERI07G02400 OMERI07G02440 OMERI07G02480 OMERI07G02510 OMERI07G02520 OMERI07G02580 OMERI07G02590 OMERI07G02600 OMERI07G02610 OMERI07G02650 OMERI07G02670 OMERI07G02710 OMERI07G02730 OMERI07G02740 OMERI07G02790 OMERI07G02800 OMERI07G02870 OMERI07G02910 OMERI07G02920 OMERI07G02960
OMERI07G02980 OMERI07G02990 OMERI07G03010 OMERI07G03030 OMERI07G03060 OMERI07G03070 OMERI07G03100 OMERI07G03110 OMERI07G03150 OMERI07G03190 OMERI07G03200 OMERI07G03210 OMERI07G03290 OMERI07G03340 OMERI07G03350 OMERI07G03400 OMERI07G03420 OMERI07G03440 OMERI07G03450 OMERI07G03470 OMERI07G03500 OMERI07G03530 OMERI07G03570 OMERI07G03580 OMERI07G03630
OMERI07G03660 OMERI07G03670 OMERI07G03710 OMERI07G03720 OMERI07G03760 OMERI07G03790 OMERI07G03800 OMERI07G03810 OMERI07G03830 OMERI07G03860 OMERI07G03910 OMERI07G03920 OMERI07G03940 OMERI07G03990 OMERI07G04000 OMERI07G04010 OMERI07G04040 OMERI07G04070 OMERI07G04080 OMERI07G04090 OMERI07G04100 OMERI07G04110 OMERI07G04130 OMERI07G04150 OMERI07G04180
OMERI07G04190 OMERI07G04210 OMERI07G04250 OMERI07G04260 OMERI07G04270 OMERI07G04290 OMERI07G04320 OMERI07G04340 OMERI07G04350 OMERI07G04390 OMERI07G04440 OMERI07G04490 OMERI07G04500 OMERI07G04510 OMERI07G04520 OMERI07G04540 OMERI07G04580 OMERI07G04590 OMERI07G04670 OMERI07G04680 OMERI07G04700 OMERI07G04710 OMERI07G04720 OMERI07G04730 OMERI07G04790
OMERI07G04840 OMERI07G04850 OMERI07G04860 OMERI07G04870 OMERI07G04890 OMERI07G04900 OMERI07G04910 OMERI07G04920 OMERI07G04950 OMERI07G04960 OMERI07G04980 OMERI07G04990 OMERI07G05010 OMERI07G05030 OMERI07G05060 OMERI07G05080 OMERI07G05100 OMERI07G05130 OMERI07G05210 OMERI07G05220 OMERI07G05250 OMERI07G05330 OMERI07G05350 OMERI07G05360 OMERI07G05400
OMERI07G05410 OMERI07G05480 OMERI07G05500 OMERI07G05530 OMERI07G05620 OMERI07G05630 OMERI07G05650 OMERI07G05670 OMERI07G05690 OMERI07G05710 OMERI07G05730 OMERI07G05790 OMERI07G05830 OMERI07G05860 OMERI07G05890 OMERI07G05920 OMERI07G05930 OMERI07G05940 OMERI07G05950 OMERI07G05980 OMERI07G06010 OMERI07G06050 OMERI07G06070 OMERI07G06100 OMERI07G06120
OMERI07G06130 OMERI07G06170 OMERI07G06200 OMERI07G06210 OMERI07G06220 OMERI07G06240 OMERI07G06290 OMERI07G06320 OMERI07G06330 OMERI07G06340 OMERI07G06360 OMERI07G06380 OMERI07G06390 OMERI07G06440 OMERI07G06450 OMERI07G06540 OMERI07G06550 OMERI07G06560 OMERI07G06630 OMERI07G06650 OMERI07G06680 OMERI07G06690 OMERI07G06700 OMERI07G06720 OMERI07G06740
OMERI07G06750 OMERI07G06770 OMERI07G06780 OMERI07G06790 OMERI07G06800 OMERI07G06860 OMERI07G06880 OMERI07G06890 OMERI07G06900 OMERI07G06910 OMERI07G06930 OMERI07G06940 OMERI07G06970 OMERI07G07000 OMERI07G07010 OMERI07G07050 OMERI07G07060 OMERI07G07090 OMERI07G07120 OMERI07G07180 OMERI07G07220 OMERI07G07250 OMERI07G07280 OMERI07G07310 OMERI07G07330
OMERI07G07340 OMERI07G07360 OMERI07G07420 OMERI07G07440 OMERI07G07450 OMERI07G07460 OMERI07G07470 OMERI07G07530 OMERI07G07540 OMERI07G07560 OMERI07G07600 OMERI07G07640 OMERI07G07670 OMERI07G07680 OMERI07G07700 OMERI07G07710 OMERI07G07720 OMERI07G07790 OMERI07G07800 OMERI07G07810 OMERI07G07870 OMERI07G07910 OMERI07G07930 OMERI07G07950 OMERI07G07990
OMERI07G08080 OMERI07G08110 OMERI07G08220 OMERI07G08250 OMERI07G08280 OMERI07G08320 OMERI07G08330 OMERI07G08340 OMERI07G08350 OMERI07G08360 OMERI07G08430 OMERI07G08530 OMERI07G08590 OMERI07G08610 OMERI07G08620 OMERI07G08630 OMERI07G08720 OMERI07G08730 OMERI07G08750 OMERI07G08770 OMERI07G08780 OMERI07G08790 OMERI07G08810 OMERI07G08860 OMERI07G08870
OMERI07G08890 OMERI07G08900 OMERI07G08950 OMERI07G08970 OMERI07G08980 OMERI07G08990 OMERI07G09000 OMERI07G09020 OMERI07G09030 OMERI07G09080 OMERI07G09160 OMERI07G09170 OMERI07G09230 OMERI07G09260 OMERI07G09270 OMERI07G09290 OMERI07G09310 OMERI07G09350 OMERI07G09360 OMERI07G09480 OMERI07G09530 OMERI07G09610 OMERI07G09620 OMERI07G09650 OMERI07G09660
OMERI07G09690 OMERI07G09700 OMERI07G09720 OMERI07G09730 OMERI07G09760 OMERI07G09770 OMERI07G09780 OMERI07G09810 OMERI07G09820 OMERI07G09830 OMERI07G09850 OMERI07G09870 OMERI07G09910 OMERI07G09920 OMERI07G09940 OMERI07G09980 OMERI07G09990 OMERI07G10100 OMERI07G10120 OMERI07G10140 OMERI07G10150 OMERI07G10160 OMERI07G10180 OMERI07G10230 OMERI07G10260
OMERI07G10330 OMERI07G10370 OMERI07G10380 OMERI07G10390 OMERI07G10400 OMERI07G10480 OMERI07G10490 OMERI07G10510 OMERI07G10570 OMERI07G10630 OMERI07G10640 OMERI07G10650 OMERI07G10660 OMERI07G10690 OMERI07G10750 OMERI07G10760 OMERI07G10830 OMERI07G10870 OMERI07G10940 OMERI07G10960 OMERI07G10990 OMERI07G11130 OMERI07G11240 OMERI07G11250 OMERI07G11260
OMERI07G11280 OMERI07G11330 OMERI07G11340 OMERI07G11360 OMERI07G11390 OMERI07G11430 OMERI07G11440 OMERI07G11460 OMERI07G11500 OMERI07G11510 OMERI07G11560 OMERI07G11600 OMERI07G11610 OMERI07G11620 OMERI07G11720 OMERI07G11770 OMERI07G11790 OMERI07G11810 OMERI07G11820 OMERI07G11840 OMERI07G11910 OMERI07G11950 OMERI07G11980 OMERI07G11990 OMERI07G12040
OMERI07G12060 OMERI07G12070 OMERI07G12080 OMERI07G12170 OMERI07G12220 OMERI07G12230 OMERI07G12260 OMERI07G12280 OMERI07G12450 OMERI07G12470 OMERI07G12520 OMERI07G12530 OMERI07G12540 OMERI07G12600 OMERI07G12660 OMERI07G12670 OMERI07G12730 OMERI07G12770 OMERI07G12780 OMERI07G12830 OMERI07G12840 OMERI07G12850 OMERI07G12870 OMERI07G12920 OMERI07G12940
OMERI07G12980 OMERI07G13000 OMERI07G13070 OMERI07G13090 OMERI07G13110 OMERI07G13120 OMERI07G13130 OMERI07G13180 OMERI07G13200 OMERI07G13210 OMERI07G13230 OMERI07G13270 OMERI07G13310 OMERI07G13380 OMERI07G13400 OMERI07G13410 OMERI07G13460 OMERI07G13490 OMERI07G13530 OMERI07G13620 OMERI07G13630 OMERI07G13700 OMERI07G13810 OMERI07G13840 OMERI07G13850
OMERI07G13920 OMERI07G13960 OMERI07G13970 OMERI07G14000 OMERI07G14030 OMERI07G14040 OMERI07G14090 OMERI07G14130 OMERI07G14140 OMERI07G14160 OMERI07G14170 OMERI07G14180 OMERI07G14320 OMERI07G14370 OMERI07G14410 OMERI07G14420 OMERI07G14440 OMERI07G14460 OMERI07G14490 OMERI07G14500 OMERI07G14510 OMERI07G14530 OMERI07G14560 OMERI07G14580 OMERI07G14610
OMERI07G14630 OMERI07G14650 OMERI07G14670 OMERI07G14680 OMERI07G14720 OMERI07G14730 OMERI07G14760 OMERI07G14770 OMERI07G14780 OMERI07G14810 OMERI07G14830 OMERI07G14860 OMERI07G14870 OMERI07G14900 OMERI07G14910 OMERI07G14940 OMERI07G14950 OMERI07G15070 OMERI07G15080 OMERI07G15090 OMERI07G15110 OMERI07G15160 OMERI07G15170 OMERI07G15180 OMERI07G15190
OMERI07G15210 OMERI07G15240 OMERI07G15260 OMERI07G15270 OMERI07G15290 OMERI07G15310 OMERI07G15330 OMERI07G15380 OMERI07G15410 OMERI07G15450 OMERI07G15490 OMERI07G15500 OMERI07G15510 OMERI07G15530 OMERI07G15540 OMERI07G15590 OMERI07G15690 OMERI07G15750 OMERI07G15760 OMERI07G15780 OMERI07G15800 OMERI07G15850 OMERI07G15890 OMERI07G15900 OMERI07G15910
OMERI07G15950 OMERI07G15990 OMERI07G16000 OMERI07G16020 OMERI07G16030 OMERI07G16080 OMERI07G16090 OMERI07G16130 OMERI07G16150 OMERI07G16170 OMERI07G16190 OMERI07G16250 OMERI07G16260 OMERI07G16280 OMERI07G16300 OMERI07G16390 OMERI07G16450 OMERI07G16470 OMERI07G16520 OMERI07G16540 OMERI07G16590 OMERI07G16640 OMERI07G16650 OMERI07G16660 OMERI07G16780
OMERI07G16920 OMERI07G16950 OMERI07G17000 OMERI07G17030 OMERI07G17040 OMERI07G17070 OMERI07G17080 OMERI07G17090 OMERI07G17110 OMERI07G17170 OMERI07G17200 OMERI07G17230 OMERI07G17240 OMERI07G17250 OMERI07G17260 OMERI07G17280 OMERI07G17290 OMERI07G17300 OMERI07G17320 OMERI07G17360 OMERI07G17410 OMERI07G17440 OMERI07G17480 OMERI07G17510 OMERI07G17530
OMERI07G17590 OMERI07G17600 OMERI07G17640 OMERI07G17660 OMERI07G17750 OMERI07G17800 OMERI07G17830 OMERI07G17900 OMERI07G17910 OMERI07G17950 OMERI07G17980 OMERI07G18010 OMERI07G18020 OMERI07G18050 OMERI07G18080 OMERI07G18110 OMERI07G18150 OMERI07G18170 OMERI07G18180 OMERI07G18200 OMERI07G18240 OMERI07G18280 OMERI07G18290 OMERI07G18300 OMERI07G18320
OMERI07G18390 OMERI07G18420 OMERI07G18490 OMERI07G18550 OMERI07G18560 OMERI07G18600 OMERI07G18610 OMERI07G18620 OMERI07G18630 OMERI07G18640 OMERI07G18650 OMERI07G18660 OMERI07G18670 OMERI07G18700 OMERI07G18730 OMERI07G18750 OMERI07G18760 OMERI07G18800 OMERI07G18810 OMERI07G18830 OMERI07G18880 OMERI07G18890 OMERI07G18900 OMERI07G18940 OMERI07G18960
OMERI07G19080 OMERI07G19100 OMERI07G19110 OMERI07G19140 OMERI07G19160 OMERI07G19170 OMERI07G19180 OMERI07G19190 OMERI07G19210 OMERI07G19230 OMERI07G19240 OMERI07G19250 OMERI07G19290 OMERI07G19300 OMERI07G19310 OMERI07G19350 OMERI07G19370 OMERI07G19400 OMERI07G19410 OMERI07G19550 OMERI07G19580 OMERI07G19600 OMERI07G19610 OMERI07G19630 OMERI07G19640
OMERI07G19650 OMERI07G19660 OMERI07G19690 OMERI07G19710 OMERI07G19740 OMERI07G19750 OMERI07G19760 OMERI07G19770 OMERI07G19780 OMERI07G19790 OMERI07G19840 OMERI07G19880 OMERI07G19890 OMERI07G19910 OMERI07G19920 OMERI07G19940 OMERI07G19960 OMERI07G19980 OMERI07G20020 OMERI07G20040 OMERI07G20060 OMERI07G20070 OMERI07G20080 OMERI07G20090 OMERI07G20100
OMERI07G20170 OMERI07G20190 OMERI07G20210 OMERI07G20220 OMERI07G20250 OMERI07G20270 OMERI07G20350 OMERI07G20360 OMERI07G20370 OMERI07G20380 OMERI07G20390 OMERI07G20410 OMERI07G20440 OMERI07G20460 OMERI07G20470 OMERI07G20490 OMERI07G20560 OMERI07G20580 OMERI07G20590 OMERI07G20600 OMERI07G20620 OMERI07G20650 OMERI07G20660 OMERI07G20690 OMERI07G20700
OMERI07G20720 OMERI07G20730 OMERI07G20740 OMERI07G20790 OMERI07G20800 OMERI07G20830 OMERI07G20890 OMERI07G20940 OMERI07G21070 OMERI07G21080 OMERI07G21170 OMERI07G21190 OMERI07G21200 OMERI07G21210 OMERI07G21250 OMERI07G21300 OMERI07G21310 OMERI07G21360 OMERI07G21440 OMERI07G21460 OMERI07G21480 OMERI07G21490 OMERI07G21540 OMERI07G21570 OMERI07G21580
OMERI07G21590 OMERI07G21600 OMERI07G21620 OMERI07G21630 OMERI07G21640 OMERI07G21660 OMERI07G21680 OMERI07G21720 OMERI07G21760 OMERI07G21840 OMERI07G21890 OMERI07G21950 OMERI07G22010 OMERI07G22040 OMERI07G22070 OMERI07G22130 OMERI07G22160 OMERI07G22310 OMERI07G22360 OMERI07G22380 OMERI07G22400 OMERI07G22410 OMERI07G22440 OMERI07G22460 OMERI07G22470
OMERI07G22530 OMERI07G22600 OMERI07G22630 OMERI07G22640 OMERI07G22660 OMERI07G22670 OMERI07G22690 OMERI07G22700 OMERI07G22720 OMERI07G22770 OMERI07G22820 OMERI07G22860 OMERI07G22900 OMERI07G22910 OMERI07G22980 OMERI07G22990 OMERI07G23030 OMERI07G23080 OMERI07G23140 OMERI07G23150 OMERI07G23190 OMERI07G23280 OMERI07G23350 OMERI07G23380 OMERI07G23390
OMERI07G23430 OMERI07G23440 OMERI07G23460 OMERI07G23470 OMERI07G23480 OMERI07G23490 OMERI07G23520 OMERI07G23530 OMERI07G23610 OMERI07G23650 OMERI07G23720 OMERI07G23730 OMERI07G23780 OMERI07G23790 OMERI07G23800 OMERI07G23820 OMERI07G23850 OMERI07G23860 OMERI07G23910 OMERI08G00010 OMERI08G00050 OMERI08G00090 OMERI08G00140 OMERI08G00150 OMERI08G00160
OMERI08G00210 OMERI08G00260 OMERI08G00290 OMERI08G00310 OMERI08G00320 OMERI08G00370 OMERI08G00400 OMERI08G00410 OMERI08G00420 OMERI08G00450 OMERI08G00460 OMERI08G00480 OMERI08G00490 OMERI08G00520 OMERI08G00550 OMERI08G00560 OMERI08G00610 OMERI08G00640 OMERI08G00720 OMERI08G00790 OMERI08G00880 OMERI08G00900 OMERI08G00940 OMERI08G00970 OMERI08G01000
OMERI08G01020 OMERI08G01060 OMERI08G01120 OMERI08G01180 OMERI08G01190 OMERI08G01240 OMERI08G01250 OMERI08G01260 OMERI08G01270 OMERI08G01330 OMERI08G01350 OMERI08G01410 OMERI08G01480 OMERI08G01490 OMERI08G01510 OMERI08G01520 OMERI08G01540 OMERI08G01580 OMERI08G01590 OMERI08G01620 OMERI08G01670 OMERI08G01710 OMERI08G01830 OMERI08G01840 OMERI08G01870
OMERI08G01880 OMERI08G01890 OMERI08G01920 OMERI08G01940 OMERI08G01950 OMERI08G01960 OMERI08G02030 OMERI08G02080 OMERI08G02090 OMERI08G02120 OMERI08G02150 OMERI08G02190 OMERI08G02200 OMERI08G02240 OMERI08G02270 OMERI08G02280 OMERI08G02290 OMERI08G02300 OMERI08G02310 OMERI08G02330 OMERI08G02350 OMERI08G02360 OMERI08G02370 OMERI08G02490 OMERI08G02500
OMERI08G02530 OMERI08G02570 OMERI08G02580 OMERI08G02590 OMERI08G02600 OMERI08G02610 OMERI08G02620 OMERI08G02630 OMERI08G02640 OMERI08G02670 OMERI08G02690 OMERI08G02710 OMERI08G02720 OMERI08G02740 OMERI08G02750 OMERI08G02760 OMERI08G02770 OMERI08G02810 OMERI08G02840 OMERI08G02850 OMERI08G02870 OMERI08G02930 OMERI08G02940 OMERI08G02970 OMERI08G02990
OMERI08G03110 OMERI08G03120 OMERI08G03170 OMERI08G03180 OMERI08G03260 OMERI08G03290 OMERI08G03320 OMERI08G03330 OMERI08G03340 OMERI08G03390 OMERI08G03430 OMERI08G03520 OMERI08G03560 OMERI08G03570 OMERI08G03610 OMERI08G03630 OMERI08G03670 OMERI08G03730 OMERI08G03760 OMERI08G03800 OMERI08G03810 OMERI08G03820 OMERI08G03840 OMERI08G03850 OMERI08G03860
OMERI08G03940 OMERI08G03960 OMERI08G03970 OMERI08G03980 OMERI08G04080 OMERI08G04090 OMERI08G04130 OMERI08G04170 OMERI08G04190 OMERI08G04280 OMERI08G04290 OMERI08G04380 OMERI08G04440 OMERI08G04450 OMERI08G04480 OMERI08G04500 OMERI08G04510 OMERI08G04530 OMERI08G04630 OMERI08G04720 OMERI08G04730 OMERI08G04740 OMERI08G04750 OMERI08G04760 OMERI08G04770
OMERI08G04790 OMERI08G04850 OMERI08G04880 OMERI08G04890 OMERI08G04940 OMERI08G04950 OMERI08G04960 OMERI08G05060 OMERI08G05070 OMERI08G05110 OMERI08G05120 OMERI08G05180 OMERI08G05240 OMERI08G05270 OMERI08G05280 OMERI08G05310 OMERI08G05380 OMERI08G05430 OMERI08G05450 OMERI08G05490 OMERI08G05520 OMERI08G05530 OMERI08G05580 OMERI08G05600 OMERI08G05630
OMERI08G05670 OMERI08G05700 OMERI08G05720 OMERI08G05770 OMERI08G05800 OMERI08G05810 OMERI08G05860 OMERI08G05880 OMERI08G05950 OMERI08G06000 OMERI08G06010 OMERI08G06060 OMERI08G06090 OMERI08G06180 OMERI08G06440 OMERI08G06460 OMERI08G06490 OMERI08G06500 OMERI08G06560 OMERI08G06610 OMERI08G06620 OMERI08G06670 OMERI08G06700 OMERI08G06740 OMERI08G06840
OMERI08G06890 OMERI08G06920 OMERI08G06980 OMERI08G07010 OMERI08G07100 OMERI08G07120 OMERI08G07140 OMERI08G07170 OMERI08G07200 OMERI08G07250 OMERI08G07270 OMERI08G07300 OMERI08G07310 OMERI08G07320 OMERI08G07340 OMERI08G07410 OMERI08G07420 OMERI08G07430 OMERI08G07460 OMERI08G07470 OMERI08G07480 OMERI08G07580 OMERI08G07600 OMERI08G07630 OMERI08G07640
OMERI08G07650 OMERI08G07680 OMERI08G07770 OMERI08G07800 OMERI08G07840 OMERI08G07890 OMERI08G07940 OMERI08G07970 OMERI08G07980 OMERI08G07990 OMERI08G08000 OMERI08G08070 OMERI08G08110 OMERI08G08150 OMERI08G08170 OMERI08G08210 OMERI08G08220 OMERI08G08230 OMERI08G08280 OMERI08G08330 OMERI08G08370 OMERI08G08410 OMERI08G08480 OMERI08G08530 OMERI08G08550
OMERI08G08620 OMERI08G08640 OMERI08G08660 OMERI08G08670 OMERI08G08710 OMERI08G08740 OMERI08G08820 OMERI08G08870 OMERI08G08890 OMERI08G08900 OMERI08G08910 OMERI08G08920 OMERI08G08940 OMERI08G08950 OMERI08G08960 OMERI08G08970 OMERI08G08980 OMERI08G09000 OMERI08G09030 OMERI08G09040 OMERI08G09050 OMERI08G09060 OMERI08G09070 OMERI08G09120 OMERI08G09150
OMERI08G09200 OMERI08G09230 OMERI08G09300 OMERI08G09370 OMERI08G09400 OMERI08G09450 OMERI08G09460 OMERI08G09470 OMERI08G09480 OMERI08G09490 OMERI08G09580 OMERI08G09590 OMERI08G09620 OMERI08G09640 OMERI08G09650 OMERI08G09670 OMERI08G09700 OMERI08G09800 OMERI08G09820 OMERI08G09930 OMERI08G10130 OMERI08G10150 OMERI08G10170 OMERI08G10180 OMERI08G10200
OMERI08G10210 OMERI08G10280 OMERI08G10320 OMERI08G10330 OMERI08G10340 OMERI08G10370 OMERI08G10390 OMERI08G10440 OMERI08G10520 OMERI08G10540 OMERI08G10560 OMERI08G10590 OMERI08G10600 OMERI08G10690 OMERI08G10740 OMERI08G10800 OMERI08G10810 OMERI08G10880 OMERI08G10890 OMERI08G10910 OMERI08G10930 OMERI08G10940 OMERI08G10970 OMERI08G11120 OMERI08G11140
OMERI08G11190 OMERI08G11200 OMERI08G11210 OMERI08G11240 OMERI08G11300 OMERI08G11360 OMERI08G11380 OMERI08G11400 OMERI08G11430 OMERI08G11490 OMERI08G11550 OMERI08G11570 OMERI08G11600 OMERI08G11660 OMERI08G11680 OMERI08G11730 OMERI08G11810 OMERI08G11820 OMERI08G11840 OMERI08G11880 OMERI08G11910 OMERI08G11930 OMERI08G11980 OMERI08G12050 OMERI08G12080
OMERI08G12110 OMERI08G12130 OMERI08G12140 OMERI08G12160 OMERI08G12180 OMERI08G12190 OMERI08G12210 OMERI08G12220 OMERI08G12230 OMERI08G12240 OMERI08G12250 OMERI08G12260 OMERI08G12270 OMERI08G12290 OMERI08G12350 OMERI08G12360 OMERI08G12390 OMERI08G12450 OMERI08G12470 OMERI08G12500 OMERI08G12540 OMERI08G12550 OMERI08G12560 OMERI08G12680 OMERI08G12690
OMERI08G12710 OMERI08G12850 OMERI08G12860 OMERI08G13010 OMERI08G13020 OMERI08G13030 OMERI08G13050 OMERI08G13130 OMERI08G13150 OMERI08G13170 OMERI08G13200 OMERI08G13220 OMERI08G13270 OMERI08G13280 OMERI08G13290 OMERI08G13300 OMERI08G13310 OMERI08G13390 OMERI08G13400 OMERI08G13410 OMERI08G13440 OMERI08G13480 OMERI08G13490 OMERI08G13510 OMERI08G13520
OMERI08G13530 OMERI08G13610 OMERI08G13630 OMERI08G13670 OMERI08G13730 OMERI08G13770 OMERI08G13780 OMERI08G13810 OMERI08G13910 OMERI08G13920 OMERI08G13970 OMERI08G13980 OMERI08G14030 OMERI08G14060 OMERI08G14090 OMERI08G14130 OMERI08G14140 OMERI08G14150 OMERI08G14190 OMERI08G14270 OMERI08G14360 OMERI08G14370 OMERI08G14440 OMERI08G14450 OMERI08G14500
OMERI08G14510 OMERI08G14560 OMERI08G14580 OMERI08G14600 OMERI08G14630 OMERI08G14640 OMERI08G14650 OMERI08G14660 OMERI08G14690 OMERI08G14720 OMERI08G14760 OMERI08G14800 OMERI08G14820 OMERI08G14850 OMERI08G14890 OMERI08G14920 OMERI08G14980 OMERI08G15010 OMERI08G15040 OMERI08G15050 OMERI08G15090 OMERI08G15120 OMERI08G15150 OMERI08G15160 OMERI08G15200
OMERI08G15230 OMERI08G15260 OMERI08G15280 OMERI08G15300 OMERI08G15360 OMERI08G15370 OMERI08G15460 OMERI08G15490 OMERI08G15530 OMERI08G15540 OMERI08G15620 OMERI08G15640 OMERI08G15650 OMERI08G15660 OMERI08G15670 OMERI08G15680 OMERI08G15690 OMERI08G15700 OMERI08G15720 OMERI08G15730 OMERI08G15740 OMERI08G15750 OMERI08G15760 OMERI08G15770 OMERI08G15790
OMERI08G15850 OMERI08G15860 OMERI08G15870 OMERI08G15900 OMERI08G15930 OMERI08G15990 OMERI08G16010 OMERI08G16020 OMERI08G16030 OMERI08G16150 OMERI08G16250 OMERI08G16310 OMERI08G16450 OMERI08G16530 OMERI08G16540 OMERI08G16570 OMERI08G16620 OMERI08G16660 OMERI08G16680 OMERI08G16690 OMERI08G16740 OMERI08G16800 OMERI08G16830 OMERI08G16840 OMERI08G16880
OMERI08G16980 OMERI08G17080 OMERI08G17090 OMERI08G17100 OMERI08G17110 OMERI08G17120 OMERI08G17180 OMERI08G17210 OMERI08G17280 OMERI08G17310 OMERI08G17350 OMERI08G17380 OMERI08G17390 OMERI08G17540 OMERI08G17550 OMERI08G17590 OMERI08G17600 OMERI08G17660 OMERI08G17680 OMERI08G17690 OMERI08G17700 OMERI08G17720 OMERI08G17760 OMERI08G17790 OMERI08G17800
OMERI08G17810 OMERI08G17820 OMERI08G17940 OMERI08G18080 OMERI08G18100 OMERI08G18110 OMERI08G18120 OMERI08G18140 OMERI08G18180 OMERI08G18200 OMERI08G18220 OMERI08G18240 OMERI08G18250 OMERI08G18260 OMERI08G18330 OMERI08G18350 OMERI08G18360 OMERI08G18380 OMERI08G18430 OMERI08G18480 OMERI08G18490 OMERI08G18510 OMERI08G18590 OMERI08G18600 OMERI08G18690
OMERI08G18700 OMERI08G18750 OMERI08G18830 OMERI08G18840 OMERI09G00050 OMERI09G00060 OMERI09G00070 OMERI09G00110 OMERI09G00170 OMERI09G00210 OMERI09G00230 OMERI09G00390 OMERI09G00410 OMERI09G00470 OMERI09G00490 OMERI09G00500 OMERI09G00510 OMERI09G00530 OMERI09G00580 OMERI09G00590 OMERI09G00620 OMERI09G00690 OMERI09G00740 OMERI09G00770 OMERI09G00890
OMERI09G00900 OMERI09G00910 OMERI09G00920 OMERI09G01060 OMERI09G01200 OMERI09G01230 OMERI09G01240 OMERI09G01310 OMERI09G01320 OMERI09G01330 OMERI09G01390 OMERI09G01430 OMERI09G01440 OMERI09G01500 OMERI09G01650 OMERI09G01790 OMERI09G01810 OMERI09G01890 OMERI09G01910 OMERI09G01940 OMERI09G01960 OMERI09G02000 OMERI09G02070 OMERI09G02150 OMERI09G02170
OMERI09G02220 OMERI09G02230 OMERI09G02330 OMERI09G02400 OMERI09G02440 OMERI09G02460 OMERI09G02470 OMERI09G02480 OMERI09G02500 OMERI09G02580 OMERI09G02590 OMERI09G02710 OMERI09G02790 OMERI09G02850 OMERI09G02870 OMERI09G02880 OMERI09G02920 OMERI09G02950 OMERI09G03050 OMERI09G03140 OMERI09G03150 OMERI09G03160 OMERI09G03180 OMERI09G03210 OMERI09G03230
OMERI09G03240 OMERI09G03260 OMERI09G03270 OMERI09G03280 OMERI09G03290 OMERI09G03320 OMERI09G03410 OMERI09G03420 OMERI09G03430 OMERI09G03450 OMERI09G03480 OMERI09G03490 OMERI09G03520 OMERI09G03530 OMERI09G03580 OMERI09G03600 OMERI09G03620 OMERI09G03650 OMERI09G03690 OMERI09G03720 OMERI09G03730 OMERI09G03750 OMERI09G03770 OMERI09G03850 OMERI09G03930
OMERI09G03940 OMERI09G03950 OMERI09G03960 OMERI09G03970 OMERI09G04000 OMERI09G04060 OMERI09G04110 OMERI09G04120 OMERI09G04130 OMERI09G04230 OMERI09G04250 OMERI09G04270 OMERI09G04340 OMERI09G04360 OMERI09G04420 OMERI09G04430 OMERI09G04440 OMERI09G04460 OMERI09G04470 OMERI09G04480 OMERI09G04550 OMERI09G04580 OMERI09G04610 OMERI09G04650 OMERI09G04740
OMERI09G04840 OMERI09G04850 OMERI09G04860 OMERI09G04960 OMERI09G05050 OMERI09G05080 OMERI09G05140 OMERI09G05190 OMERI09G05270 OMERI09G05280 OMERI09G05290 OMERI09G05300 OMERI09G05320 OMERI09G05360 OMERI09G05420 OMERI09G05440 OMERI09G05520 OMERI09G05530 OMERI09G05560 OMERI09G05620 OMERI09G05650 OMERI09G05660 OMERI09G05690 OMERI09G05800 OMERI09G05810
OMERI09G05820 OMERI09G05880 OMERI09G05900 OMERI09G05920 OMERI09G05950 OMERI09G05970 OMERI09G06060 OMERI09G06070 OMERI09G06100 OMERI09G06110 OMERI09G06120 OMERI09G06160 OMERI09G06170 OMERI09G06180 OMERI09G06210 OMERI09G06220 OMERI09G06230 OMERI09G06260 OMERI09G06280 OMERI09G06300 OMERI09G06320 OMERI09G06340 OMERI09G06350 OMERI09G06410 OMERI09G06420
